L-arginine biosynthesis in Planococcus salinus

Class: Amino-acid biosynthesis. Proteins placed by automatic annotation (unreviewed entries).

Sub-pathway: carbamoyl phosphate from bicarbonate
Step 1 of 1: carbamoyl-phosphate synthase (glutamine-hydrolyzing) (EC 6.3.5.5). Genes: carA (EEX84_15095, A0A3M8P4L6), carA (EEX84_04350, A0A3M8PBF7)
  hydrogencarbonate + L-glutamine + 2 ATP + H2O = carbamoyl phosphate + L-glutamate + 2 ADP + phosphate + 2 H(+) [RHEA:18633]
  L-glutamine + H2O = L-glutamate + NH4(+) [RHEA:15889]
Step 1 of 1: carbamoyl-phosphate synthase (glutamine-hydrolyzing) (EC 6.3.5.5); carbamoyl-phosphate synthase (ammonia) (EC 6.3.4.16). Genes: carB (EEX84_04345, A0A3M8PBR7)
  hydrogencarbonate + L-glutamine + 2 ATP + H2O = carbamoyl phosphate + L-glutamate + 2 ADP + phosphate + 2 H(+) [RHEA:18633]
  hydrogencarbonate + NH4(+) + 2 ATP = carbamoyl phosphate + 2 ADP + phosphate + 2 H(+) [RHEA:18029]

Sub-pathway: L-arginine from L-ornithine and carbamoyl phosphate
Step 2 of 3: argininosuccinate synthase (EC 6.3.4.5). Genes: argG (EEX84_01790, A0A3M8PC53)
  L-citrulline + L-aspartate + ATP = 2-(N(omega)-L-arginino)succinate + AMP + diphosphate + H(+) [RHEA:10932]
Step 3 of 3: argininosuccinate lyase (EC 4.3.2.1). Genes: argH (EEX84_01795, A0A3M8PBM8)
  2-(N(omega)-L-arginino)succinate = fumarate + L-arginine [RHEA:24020]

Not placed at a step:
Other members. Genes: argR (EEX84_01650, A0A3M8PCU7)
